# RNA processing > mRNA silencing > miRNA pathway > pri-miRNA-DCL1 association factor (DAWDLE)

Organism: Selaginella moellendorffii
Source: MapMan bin assignment (PLAZA 5.0)

Genes assigned to this bin (1):
- SMO367G0870

Identifier: 16.9.2.2
Parent bin: RNA processing > mRNA silencing > miRNA pathway
